A KEGG organism pathway
Organism: Litorivicinus lipolyticus (Prokaryotes > Bacteria > other Gammaproteobacteria > Litorivicinus)
Genes are placed on KEGG's reference pathway by orthology. The organism may not use every step.

[Reaction sequence 1]
(1) D-Glucose 1-phosphate => dTDP-glucose. dTTP + D-Glucose 1-phosphate <=> Diphosphate + dTDP-glucose (R02328, EC 2.7.7.24). Catalysed by glucose-1-phosphate thymidylyltransferase: rfbA (GH975_05905), rfbA (GH975_08675).
(2) dTDP-glucose => dTDP-4-oxo-6-deoxy-D-glucose. dTDP-glucose <=> dTDP-4-oxo-6-deoxy-D-glucose + H2O (R06513, EC 4.2.1.46). Catalysed by dTDP-glucose 4,6-dehydratase: rfbB (GH975_08680), rfbB (GH975_11585).
(3) dTDP-4-oxo-6-deoxy-D-glucose <=> dTDP-4-dehydro-beta-L-rhamnose (R06514, EC 5.1.3.13). Catalysed by dTDP-4-dehydrorhamnose 3,5-epimerase: rfbC (GH975_05915), rfbC (GH975_08670).
(4) dTDP-4-dehydro-beta-L-rhamnose => dTDP-L-rhamnose. dTDP-L-rhamnose + NADP+ <=> dTDP-4-dehydro-beta-L-rhamnose + NADPH + H+ (R02777, EC 1.1.1.133). Catalysed by dTDP-4-dehydrorhamnose reductase: rfbD (GH975_05920), rfbD (GH975_08665), GH975_09660.

[Further reactions]
* D-Glucose 1-phosphate <=> D-Glucose 6-phosphate (R08639, EC 5.4.2.2). Catalysed by phosphomannomutase / phosphoglucomutase: GH975_01000.
* 1D-myo-Inositol 3-phosphate => myo-Inositol. 1D-myo-Inositol 3-phosphate + H2O <=> myo-Inositol + Orthophosphate (R01187, EC 3.1.3.25). Catalysed by myo-inositol-1(or 4)-monophosphatase: GH975_03655, GH975_08090.
* D-Glucose => D-Glucose 6-phosphate. ATP + D-Glucose <=> ADP + D-Glucose 6-phosphate (R00299, EC 2.7.1.2). Catalysed by glucokinase: glk (GH975_04055).

[Compounds on the reference map, across all species]
D-Glucose; D-Glucose 6-phosphate; D-Glucose 1-phosphate; myo-Inositol; Streptomycin; dTDP-4-dehydro-beta-L-rhamnose; 2,4,6/3,5-Pentahydroxycyclohexanone; dTDP-glucose; Streptidine 6-phosphate; Streptomycin 6-phosphate; 1-Amino-1-deoxy-scyllo-inositol; Dihydrostreptomycin 6-phosphate; 1-Amino-1-deoxy-scyllo-inositol 4-phosphate; 1-Guanidino-1-deoxy-scyllo-inositol 4-phosphate; 1D-1-Guanidino-3-amino-1,3-dideoxy-scyllo-inositol; dTDP-L-rhamnose; dTDP-L-dihydrostreptose; 1D-myo-Inositol 3-phosphate; 1-Guanidino-1-deoxy-scyllo-inositol; 1D-1-Guanidino-1-deoxy-3-dehydro-scyllo-inositol; O-(1->4)-alpha-L-Dihydrostreptosyl-streptidine 6-phosphate; NDP-N-methyl-L-glucosamine; N1-Amidinostreptamine 6-phosphate; dTDP-4-oxo-6-deoxy-D-glucose

The pathway described above: Streptomycin biosynthesis - Litorivicinus lipolyticus
KEGG pathway llp00521
Class: Metabolism > Biosynthesis of other secondary metabolites

Streptomycin is an aminocyclitol-aminoglycoside antibiotic produced by Streptomyces griseus. Streptomycin consists of aminocyclitol (streptidine), 6-deoxyhexose (streptose), and N-methyl-L-glucosamine moieties, which are formed by independent biosynthetic pathways. All of the moieties are derived from D-glucose. The streptidine moiety is synthesized via myo-inositol, which is then oxidized at C-1 and transaminated to give scyllo-inosamine. After phosphorylation, the compound is transamidinated by arginine. The same procedure is repeated at the C-3 position. The streptose moiety is made from D-glucose via a dTDP-glucose pathway. The exact biosynthetic route for the N-methyl-L-glucosamine moiety is unknown, though the biosynthetic gene cluster have been proposed.

[Modules complete in this genome]
* dTDP-L-Rha biosynthesis, Glc-1P => dTDP-L-Rha (M00793)

[Related pathways]
* Polyketide sugar unit biosynthesis
